tRNA modification in Gloeothece verrucosa PCC 7822

Genome GCF_000147335.1 (Cyanobacteriota); 45 of 67 orthologous groups present.

- DusA, tRNA-dihydrouridine synthase (COG0042; EC 1.3.1.91): CYAN7822_RS01065 (WP_013320381.1, 337 aa), CYAN7822_RS22810 (WP_013324604.1, 329 aa)
  (1) 5,6-dihydrouridine(20) in tRNA + NADP(+) = uridine(20) in tRNA + NADPH + H(+). (2) 5,6-dihydrouridine(20) in tRNA + NAD(+) = uridine(20) in tRNA + NADH + H(+)
- MiaA, tRNA A37 N6-isopentenylltransferase MiaA (COG0324; EC 2.5.1.75): CYAN7822_RS00415 (WP_013320249.1, 316 aa)
  adenosine(37) in tRNA + dimethylallyl diphosphate = N(6)-dimethylallyladenosine(37) in tRNA + diphosphate
- MiaB, tRNA A37 methylthiotransferase MiaB (COG0621; EC 2.8.4.3): CYAN7822_RS16255 (WP_013323349.1, 436 aa), CYAN7822_RS25205 (WP_013325084.1, 446 aa)
  N(6)-dimethylallyladenosine(37) in tRNA + (sulfur carrier)-SH + AH2 + 2 S-adenosyl-L-methionine = 2-methylsulfanyl-N(6)-dimethylallyladenosine(37) in tRNA + (sulfur carrier)-H + 5'-deoxyadenosine + L-methionine + A + S-adenosyl-L-homocysteine + 2 H(+)
- MiaE, tRNA isopentenyl-2-thiomethyl-A37 hydroxylase MiaE (COG4445): CYAN7822_RS23570 (WP_013324750.1, 199 aa)
- TsaB, tRNA A37 threonylcarbamoyladenosine modification protein TsaB (COG1214): CYAN7822_RS26715 (WP_013325383.1, 209 aa)
- TsaC, tRNA A37 threonylcarbamoyladenosine synthetase subunit TsaC/SUA5/YrdC (COG0009; EC 2.7.7.87): CYAN7822_RS07250 (WP_013321590.1, 193 aa), CYAN7822_RS14600 (WP_013323039.1, 213 aa), CYAN7822_RS20345 (WP_013324138.1, 217 aa)
  L-threonine + hydrogencarbonate + ATP = L-threonylcarbamoyladenylate + diphosphate + H2O
- TsaD, tRNA A37 threonylcarbamoyltransferase TsaD (COG0533; EC 2.3.1.234): CYAN7822_RS15395 (WP_013323198.1, 346 aa)
  L-threonylcarbamoyladenylate + adenosine(37) in tRNA = N(6)-L-threonylcarbamoyladenosine(37) in tRNA + AMP + H(+)
- TsaE, tRNA A37 threonylcarbamoyladenosine biosynthesis protein TsaE (COG0802): CYAN7822_RS23240 (WP_041933361.1, 156 aa)
- TcdA, tRNA A37 threonylcarbamoyladenosine dehydratase (COG1179): CYAN7822_RS30990 (WP_013334878.1, 292 aa)
- Trm11, tRNA G10 N-methylase Trm11 (COG1041; EC 2.1.1.214): CYAN7822_RS24815 (WP_041933382.1, 129 aa), CYAN7822_RS34770 (WP_157871834.1, 63 aa)
  guanosine(10) in tRNA + S-adenosyl-L-methionine = N(2)-methylguanosine(10) in tRNA + S-adenosyl-L-homocysteine + H(+)
- TrmB, tRNA G46 N7-methylase TrmB (COG0220; EC 2.1.1.33): CYAN7822_RS06725 (WP_013321486.1, 210 aa)
  guanosine(46) in tRNA + S-adenosyl-L-methionine = N(7)-methylguanosine(46) in tRNA + S-adenosyl-L-homocysteine
- TrmD, tRNA G37 N-methylase TrmD (COG0336; EC 2.1.1.228): CYAN7822_RS13760 (WP_013322880.1, 234 aa)
  guanosine(37) in tRNA + S-adenosyl-L-methionine = N(1)-methylguanosine(37) in tRNA + S-adenosyl-L-homocysteine + H(+)
- MnmA, tRNA U34 2-thiouridine synthase MnmA/TrmU, contains the PP-loop ATPase domain (COG0482; EC 2.8.1.13): CYAN7822_RS05915 (WP_013321328.1, 353 aa)
  S-sulfanyl-L-cysteinyl-[protein] + uridine(34) in tRNA + AH2 + ATP = 2-thiouridine(34) in tRNA + L-cysteinyl-[protein] + A + AMP + diphosphate + H(+)
- MnmC, tRNA U34 5-methylaminomethyl-2-thiouridine-forming methyltransferase MnmC (COG4121; EC 2.1.1.61): CYAN7822_RS19530 (WP_013323979.1, 307 aa)
  5-aminomethyl-2-thiouridine(34) in tRNA + S-adenosyl-L-methionine = 5-methylaminomethyl-2-thiouridine(34) in tRNA + S-adenosyl-L-homocysteine + H(+)
- MnmE, tRNA U34 5-carboxymethylaminomethyl modifying GTPase MnmE/TrmE (COG0486): CYAN7822_RS08220 (WP_013321785.1, 458 aa)
- MnmG, tRNA U34 5-carboxymethylaminomethyl modifying enzyme MnmG/GidA (COG0445): CYAN7822_RS15500 (WP_013323219.1, 634 aa)
- PcnB, tRNA nucleotidyltransferase/poly(A) polymerase (COG0617; EC 2.7.7.72): CYAN7822_RS11225 (WP_013322384.1, 412 aa), CYAN7822_RS20015 (WP_013324070.1, 908 aa)
  a tRNA precursor + 2 CTP + ATP = a tRNA with a 3' CCA end + 3 diphosphate
- QueA, S-adenosylmethionine:tRNA-ribosyltransferase-isomerase (queuine synthetase) (COG0809; EC 2.4.99.17): CYAN7822_RS20310 (WP_013324131.1, 365 aa)
  7-aminomethyl-7-carbaguanosine(34) in tRNA + S-adenosyl-L-methionine = epoxyqueuosine(34) in tRNA + adenine + L-methionine + 2 H(+)
- QueC, 7-cyano-7-deazaguanine synthase (queuosine biosynthesis) (COG0603; EC 6.3.4.20): CYAN7822_RS01160 (WP_013320401.1, 227 aa)
  7-carboxy-7-carbaguanine + NH4(+) + 2 ATP = 7-cyano-7-carbaguanine + 2 AMP + 2 diphosphate + 2 H(+)
- QueD, 6-pyruvoyl-tetrahydropterin synthase (COG0720; EC 4.1.2.50): CYAN7822_RS09720 (WP_013322080.1, 129 aa), CYAN7822_RS20470 (WP_013324160.1, 288 aa)
  7,8-dihydroneopterin 3'-triphosphate + H2O = 6-carboxy-5,6,7,8-tetrahydropterin + triphosphate + acetaldehyde + 2 H(+)
- QueE, 7-carboxy-7-deazaguanine synthase NrdG/QueE (COG0602; EC:4.3.99.3): CYAN7822_RS01170 (WP_013320403.1, 205 aa), CYAN7822_RS07305 (WP_216701570.1, 211 aa)
  6-carboxy-5,6,7,8-tetrahydropterin + H(+) = 7-carboxy-7-carbaguanine + NH4(+)
- QueFC, NADPH-dependent 7-cyano-7-deazaguanine reductase QueF, C-terminal domain (COG0780; EC 1.7.1.13): CYAN7822_RS08550 (WP_013321850.1, 138 aa)
  7-aminomethyl-7-carbaguanine + 2 NADP(+) = 7-cyano-7-carbaguanine + 2 NADPH + 3 H(+)
- QueG, Epoxyqueuosine reductase QueG (queuosine biosynthesis) (COG1600; EC 1.17.99.6): CYAN7822_RS22060 (WP_013324472.1, 306 aa)
  epoxyqueuosine(34) in tRNA + AH2 = queuosine(34) in tRNA + A + H2O
- SpoU, tRNA G18 (ribose-2'-O)-methylase SpoU (COG0566; EC 2.1.1.34): CYAN7822_RS03745 (WP_013320911.1, 313 aa), CYAN7822_RS05325 (WP_013321209.1, 264 aa)
  guanosine(18) in tRNA + S-adenosyl-L-methionine = 2'-O-methylguanosine(18) in tRNA + S-adenosyl-L-homocysteine + H(+)
- TadA, tRNA(Arg) A34 adenosine deaminase TadA (COG0590; EC 3.5.4.33): CYAN7822_RS09200 (WP_013321976.1, 158 aa), CYAN7822_RS11390 (WP_013322418.1, 162 aa), CYAN7822_RS16310 (WP_013323360.1, 165 aa), CYAN7822_RS24070 (WP_013324859.1, 147 aa)
  adenosine(34) in tRNA + H2O + H(+) = inosine(34) in tRNA + NH4(+)
- RluF, tRNA(Tyr)-35 pseudouridylate synthase RluF (COG1187): CYAN7822_RS09120 (WP_013321959.1, 259 aa), CYAN7822_RS16600 (WP_013323419.1, 203 aa)
- Tgt, Queuine/archaeosine tRNA-ribosyltransferase (COG0343; EC 2.4.2.29): CYAN7822_RS03780 (WP_013320918.1, 372 aa), CYAN7822_RS13795 (WP_013322886.1, 330 aa), CYAN7822_RS30885 (WP_013334862.1, 294 aa)
  7-aminomethyl-7-carbaguanine + guanosine(34) in tRNA = 7-aminomethyl-7-carbaguanosine(34) in tRNA + guanine
- Thg1, tRNA(His) 5'-end guanylyltransferase (COG4021; EC 2.7.7.79): CYAN7822_RS02250 (WP_245602663.1, 201 aa), CYAN7822_RS38855 (WP_216701560.1, 46 aa), CYAN7822_RS38915 (WP_216701566.1, 123 aa), CYAN7822_RS38920 (WP_216701567.1, 141 aa)
  a 5'-end ribonucleotide-tRNA(His) + GTP + ATP + H2O = a 5'-end phospho-guanosine-ribonucleotide-tRNA(His) + AMP + 2 diphosphate + H(+)
- TilS, tRNA(Ile)-lysidine synthase TilS/MesJ or tRNA-C32 2-thiocytidine synthase TtcA (COG0037; EC 6.3.4.19;EC 2.8.1.-): CYAN7822_RS16735 (WP_013323446.1, 322 aa)
  cytidine(34) in tRNA(Ile2) + L-lysine + ATP = lysidine(34) in tRNA(Ile2) + AMP + diphosphate + H(+)
- Trm4, tRNA-C34 or C48 C5-methylase Trm4/Trm9 (COG0144; EC:2.1.1.229;EC 2.1.1.-): CYAN7822_RS00655 (WP_013320299.1, 450 aa)
  5-(carboxymethyl)uridine(34) in tRNA + S-adenosyl-L-methionine = 5-(2-methoxy-2-oxoethyl)uridine(34) in tRNA + S-adenosyl-L-homocysteine
- TrmA, tRNA/tmRNA/rRNA uracil-C5-methylase, TrmA/RlmC/RlmD family (COG2265; EC 2.1.1.35;EC 2.1.1.189;EC 2.1.1.190): CYAN7822_RS25660 (WP_013325176.1, 460 aa)
  uridine(54) in tRNA + S-adenosyl-L-methionine = 5-methyluridine(54) in tRNA + S-adenosyl-L-homocysteine + H(+); uridine(747) in 23S rRNA + S-adenosyl-L-methionine = 5-methyluridine(747) in 23S rRNA + S-adenosyl-L-homocysteine + H(+); uridine(1939) in 23S rRNA + S-adenosyl-L-methionine = 5-methyluridine(1939) in 23S rRNA + S-adenosyl-L-homocysteine + H(+)
- TrmFO, Folate-dependent tRNA-U54 methylase TrmFO/GidA (COG1206; EC 2.1.1.74): CYAN7822_RS25445 (WP_013325132.1, 446 aa)
  (1) uridine(54) in tRNA + (6R)-5,10-methylene-5,6,7,8-tetrahydrofolate + NADH + H(+) = 5-methyluridine(54) in tRNA + (6S)-5,6,7,8-tetrahydrofolate + NAD(+). (2) uridine(54) in tRNA + (6R)-5,10-methylene-5,6,7,8-tetrahydrofolate + NADPH + H(+) = 5-methyluridine(54) in tRNA + (6S)-5,6,7,8-tetrahydrofolate + NADP(+)
- TrmJ, tRNA-C32,U32 (ribose-2'-O)-methylase TrmJ or a related methyltransferase (COG0565; EC 2.1.1.200): CYAN7822_RS06450 (WP_013321432.1, 256 aa)
  (1) cytidine(32) in tRNA + S-adenosyl-L-methionine = 2'-O-methylcytidine(32) in tRNA + S-adenosyl-L-homocysteine + H(+). (2) uridine(32) in tRNA + S-adenosyl-L-methionine = 2'-O-methyluridine(32) in tRNA + S-adenosyl-L-homocysteine + H(+)
- Dcm, tRNA-C38 C5-methylase DNMT2/TRDMT1 (COG0270; EC 2.1.1.204): CYAN7822_RS10605 (WP_013322259.1, 323 aa), CYAN7822_RS11435 (WP_013322427.1, 317 aa), CYAN7822_RS19465 (WP_013323965.1, 424 aa), CYAN7822_RS26975 (WP_013325436.1, 387 aa), CYAN7822_RS35190 (WP_013325610.1, 645 aa), CYAN7822_RS39055 (WP_013322838.1, 708 aa)
  cytidine(38) in tRNA + S-adenosyl-L-methionine = 5-methylcytidine(38) in tRNA + S-adenosyl-L-homocysteine + H(+)
- CmoB, tRNA-U34 carboxymethyltransferase CmoB (COG0500; EC 2.5.1.-): CYAN7822_RS21555 (WP_245602615.1, 290 aa), CYAN7822_RS31795 (WP_245602843.1, 221 aa), CYAN7822_RS39655 (WP_013325309.1, 1035 aa)
- CmoM, tRNA-U34 5-carboxymethoxyuridine methylase CmoM (COG2227; EC:2.1.1.-): CYAN7822_RS10120 (WP_013322162.1, 228 aa), CYAN7822_RS13020 (WP_013322742.1, 250 aa), CYAN7822_RS18405 (WP_013323763.1, 220 aa), CYAN7822_RS24980 (WP_013325041.1, 201 aa), CYAN7822_RS26140 (WP_013325268.1, 266 aa), CYAN7822_RS26935 (WP_013325428.1, 399 aa), CYAN7822_RS28135 (WP_013334367.1, 219 aa), CYAN7822_RS28310 (WP_013334400.1, 513 aa), CYAN7822_RS29190 (WP_013334569.1, 229 aa), CYAN7822_RS32790 (WP_013325565.1, 231 aa)
- TapT, tRNA-U47 aminocarboxypropyltransferase TapT (COG1187; EC:2.5.1.25): CYAN7822_RS09120 (WP_013321959.1, 259 aa), CYAN7822_RS16600 (WP_013323419.1, 203 aa)
  a uridine in tRNA + S-adenosyl-L-methionine = a 3-[(3S)-3-amino-3-carboxypropyl]uridine in tRNA + S-methyl-5'-thioadenosine + H(+)
- TrmL, tRNA(Leu) C34 or U34 (ribose-2'-O)-methylase TrmL, contains SPOUT domain (COG0219; EC 2.1.1.207): CYAN7822_RS23975 (WP_013324839.1, 155 aa)
  (1) cytidine(34) in tRNA + S-adenosyl-L-methionine = 2'-O-methylcytidine(34) in tRNA + S-adenosyl-L-homocysteine + H(+). (2) 5-carboxymethylaminomethyluridine(34) in tRNA(Leu) + S-adenosyl-L-methionine = 5-carboxymethylaminomethyl-2'-O-methyluridine(34) in tRNA(Leu) + S-adenosyl-L-homocysteine + H(+)
- TrmR, tRNA 5-hydroxyU34 O-methylase TrmR/YrrM (COG4122; EC 2.1.1.-): CYAN7822_RS01310 (WP_013320431.1, 221 aa)
- Trm1, tRNA-G26 N,N-dimethylase Trm1 (COG1867; EC 2.1.1.216): CYAN7822_RS09220 (WP_013321980.1, 366 aa)
  guanosine(26) in tRNA + 2 S-adenosyl-L-methionine = N(2)-dimethylguanosine(26) in tRNA + 2 S-adenosyl-L-homocysteine + 2 H(+)
- Trm14, tRNA-G6 N2-methylase Trm14 (COG0116; EC 2.1.1.256): CYAN7822_RS13665 (WP_013322859.1, 375 aa)
  guanosine(6) in tRNA + S-adenosyl-L-methionine = N(2)-methylguanosine(6) in tRNA + S-adenosyl-L-homocysteine + H(+)
- TruA, tRNA-U38,U39,U40 pseudouridine synthase TruA (COG0101; EC 5.4.99.12): CYAN7822_RS24600 (WP_013324963.1, 284 aa)
  uridine(38/39/40) in tRNA = pseudouridine(38/39/40) in tRNA
- TruB, tRNA-U55 pseudouridine synthase TruB (COG0130; EC 5.4.99.25): CYAN7822_RS12965 (WP_013322731.1, 301 aa)
  uridine(55) in tRNA = pseudouridine(55) in tRNA
- TruD, tRNA(Glu) U13 pseudouridine synthase TruD (COG0585; EC 5.4.99.27): CYAN7822_RS32110 (WP_013335060.1, 352 aa)
  uridine(13) in tRNA = pseudouridine(13) in tRNA
- Tyw1, Wyosine [tRNA(Phe)-imidazoG37] synthetase (COG0731; EC 4.1.3.44): CYAN7822_RS15455 (WP_013323210.1, 264 aa)
  N(1)-methylguanosine(37) in tRNA(Phe) + pyruvate + S-adenosyl-L-methionine = 4-demethylwyosine(37) in tRNA(Phe) + 5'-deoxyadenosine + L-methionine + CO2 + H2O
Not found in this genome: Bud32 (COG3642), Pcc1 (COG2892), CCA1 (COG1746), Cgi121 (COG1617), Gcd14 (COG2519), Pus10 (COG1258), SEN2 (COG1676), SelU (COG2603), Tan1 (COG1818), TiaS (COG1571), TmcA (COG1444), TmcAL (COG1323), Trl1 (COG5324), Trm5 (COG2520), Trm7 (COG0293), TrmK (COG2384), TrmN6 (COG4123), TrmO (COG1720), TrmY (COG1901), Trm10 (COG2419), Tyw3 (COG1590),  (COG2117)
